Cell cycle organisation > DNA replication > elongation > DNA polymerase epsilon complex
Pisum sativum, MapMan bin assignment (PLAZA 5.0)

Identifier: 13.2.3.3
Parent bin: Cell cycle organisation > DNA replication > elongation
Child terms with annotated genes: Cell cycle organisation > DNA replication > elongation > DNA polymerase epsilon complex > catalytic component POL2/POLE1 (2); Cell cycle organisation > DNA replication > elongation > DNA polymerase epsilon complex > non-catalytic component Dpb2 (1); Cell cycle organisation > DNA replication > elongation > DNA polymerase epsilon complex > non-catalytic component Dpb4 (1)

Cell cycle organisation > DNA replication > elongation > DNA polymerase epsilon complex > catalytic component POL2/POLE1 (2):
- Psat7g153200
- Psat7g189880

Cell cycle organisation > DNA replication > elongation > DNA polymerase epsilon complex > non-catalytic component Dpb2 (1):
- Psat6g072600

Cell cycle organisation > DNA replication > elongation > DNA polymerase epsilon complex > non-catalytic component Dpb4 (1):
Psat7g187880
